Organism: Roseovarius indicus. Proteins placed by automatic annotation (unreviewed entries).

Member: 3-hydroxyisobutyrate dehydrogenase (EC 1.1.1.31). Genes: XM52_10090 (A0A0T5PAE6)
  3-hydroxy-2-methylpropanoate + NAD(+) = 2-methyl-3-oxopropanoate + NADH + H(+) [RHEA:17681]

Pathway: L-valine degradation (amino-acid degradation) in Roseovarius indicus.
